Organism: Rattus norvegicus

Ligands in cell-cell communication lists:
- Angptl4 (Angiopoietin-related protein 4): listed by ConnectomeDB2025; inferred from the human pair; PMID 29017031
- Csf2 (Granulocyte-macrophage colony-stimulating factor): listed by ConnectomeDB2025; inferred from the human pair; PMID 10734053
- Fgf1 (Fibroblast growth factor 1): listed by ConnectomeDB2025; inferred from the human pair; PMID 7524669
- Fgf2 (Fibroblast growth factor 2): listed by ConnectomeDB2025; inferred from the human pair; PMID 7524669
- Fn1 (Fibronectin): listed by ConnectomeDB2025; inferred from the human pair; PMID 10772816
- Hrg (Histidine-rich glycoprotein): listed by ConnectomeDB2025; inferred from the human pair; PMID 7524669
- Lama3: listed by ConnectomeDB2025; inferred from the human pair; PMID 11373281
- Pf4 (Platelet factor 4): listed by ConnectomeDB2025; inferred from the human pair; PMID 7524669
- Ptn (Pleiotrophin): listed by ConnectomeDB2025; inferred from the human pair; PMID 39285301

Receptor: Sdc2
Protein name: Syndecan-2